EMBL GEMs Salimicrobium flavidum DSM 23127: Glycolysis / Gluconeogenesis
Organism: Salimicrobium flavidum DSM 23127
21 reactions and 33 genes.
The model file names no subsystems; reactions are grouped by the subsystem or pathway that their identifiers have in BiGG, VMH, KEGG or MetaCyc, so a group may be only a fragment of its pathway.

1. Alcohol dehydrogenase (ethanol, NADP), EC 1.1.1.1, 1.1.1.184, 1.1.1.2
   Ethanol + NADP+ ⇌ Acetaldehyde + H+ + NADPH  (cytosol)
   Genes: WP_076556562.1 or WP_076559719.1

2. Enolase, EC 4.2.1.11
   D-Glycerate 2-phosphate ⇌ H2O + Phosphoenolpyruvate  (cytosol)
   Genes: WP_076557792.1

3. Pyruvate kinase, EC 2.7.1.40
   ADP + H+ + Phosphoenolpyruvate → ATP + Pyruvate  (cytosol)
   Genes: WP_076559458.1

4. L-lactate dehydrogenase, EC 1.1.1.27
   L-Lactate + NAD+ ⇌ H+ + NADH + Pyruvate  (cytosol)
   Genes: WP_076556397.1 or WP_076560155.1

5. Pyruvate dehydrogenase, EC 2.3.1.12
   CoA + NAD+ + Pyruvate → Acetyl-CoA + CO2 + NADH  (cytosol)
   Genes: (WP_076556791.1 and WP_076556792.1 and WP_076556793.1) or (WP_076556791.1 and WP_076556792.1 and WP_076556793.1 and WP_076556794.1)

6. Glycine-cleavage complex, EC 1.8.1.4
   NAD+ + Dihydrolipolprotein → H+ + NADH + Lipoylprotein  (cytosol)
   Genes: WP_076556791.1

7. Phosphoglycerate mutase, EC 5.4.2.12
   D-Glycerate 2-phosphate ⇌ 3-Phospho-D-glycerate  (cytosol)
   Genes: WP_076557790.1 or WP_076558954.1 or WP_076560036.1

8. Fructose-bisphosphate aldolase, EC 4.1.2.13
   D-Fructose 1,6-bisphosphate ⇌ Dihydroxyacetone phosphate + Glyceraldehyde 3-phosphate  (cytosol)
   Genes: WP_076557264.1 or WP_076560299.1 or WP_076560732.1

9. Triose-phosphate isomerase, EC 5.3.1.1
   Dihydroxyacetone phosphate ⇌ Glyceraldehyde 3-phosphate  (cytosol)
   Genes: WP_076557787.1

10. Glyceraldehyde-3-phosphate dehydrogenase, EC 1.2.1.59
   Glyceraldehyde 3-phosphate + NAD+ + Phosphate ⇌ 3-Phospho-D-glyceroyl phosphate + H+ + NADH  (cytosol)
   Genes: WP_076557783.1 or WP_076559438.1

11. Glyceraldehyde-3-phosphate dehydrogenase (NAD(P)+) (phosphorylating), EC 1.2.1.59
   3-Phospho-D-glyceroyl phosphate + H+ + NADPH → Glyceraldehyde 3-phosphate + NADP+ + Phosphate  (cytosol)
   Genes: WP_076559438.1

12. Fructose-bisphosphatase, EC 3.1.3.11
   D-Fructose 1,6-bisphosphate + H2O → D-Fructose 6-phosphate + Phosphate  (cytosol)
   Genes: WP_076560342.1

13. Phosphofructokinase, EC 2.7.1.11
   ATP + D-Fructose 6-phosphate → ADP + D-Fructose 1,6-bisphosphate + H+  (cytosol)
   Genes: WP_076559460.1

14. Glucose-6-phosphate isomerase, EC 5.3.1.9
   D-Glucose 6-phosphate ⇌ D-Fructose 6-phosphate  (cytosol)
   Genes: WP_076557991.1

15. Glucose-6-phosphate phosphatase, EC 3.1.3.9
   D-Glucose 6-phosphate + H2O → D-Glucose + Phosphate  (cytosol)
   Genes: WP_076557075.1 or WP_076557577.1

16. Hexokinase (D-glucose:ATP), EC 2.7.1.2
   ATP + D-Glucose → ADP + D-Glucose 6-phosphate + H+  (cytosol)
   Genes: WP_076556400.1 or WP_076557456.1

17. 1,4-alpha-glucan branching enzyme (glycogen -> bglycogen), EC 2.4.1.18
   Glycogen → Branching glycogen  (cytosol)
   Genes: WP_076560328.1

18. Glycogen phosphorylase, EC 2.4.1.1
   Branching glycogen + Phosphate → D-Glucose 1-phosphate  (cytosol)

19. Glucose-1-phosphate adenylyltransferase, EC 2.7.7.27
   ATP + D-Glucose 1-phosphate + H+ → ADPglucose + Diphosphate  (cytosol)
   Genes: WP_076557699.1 or WP_076560324.1 or WP_076560326.1

20. Glycogen synthase (ADPGlc), EC 2.4.1.21
   ADPglucose → ADP + Glycogen + H+  (cytosol)
   Genes: WP_076556523.1 or WP_076560322.1

21. Glycogen phosphorylase
   Glycogen + Phosphate → D-Glucose 1-phosphate  (cytosol)
   Genes: WP_076560320.1 or WP_076560328.1

Genes: WP_076556562.1, WP_076559719.1, WP_076557792.1, WP_076557264.1, WP_076560299.1, WP_076560732.1, WP_076560342.1, WP_076557075.1, WP_076557577.1, WP_076557783.1, WP_076559438.1, WP_076556791.1, WP_076560328.1, WP_076560320.1, WP_076556523.1, WP_076560322.1, WP_076557699.1, WP_076560324.1, WP_076560326.1, WP_076556400.1, WP_076557456.1, WP_076556397.1, WP_076560155.1, WP_076556792.1, WP_076556793.1, WP_076556794.1, WP_076559460.1, WP_076557991.1, WP_076557790.1, WP_076558954.1, WP_076560036.1, WP_076559458.1, WP_076557787.1